NAD(+) biosynthesis in Nocardia pseudobrasiliensis

Class: Cofactor biosynthesis. Proteins placed by automatic annotation (unreviewed entries).

Sub-pathway: iminoaspartate from L-aspartate (oxidase route)
Step 1 of 1: L-aspartate oxidase (EC 1.4.3.16). Genes: DFR76_106280 (A0A370I479)
  L-aspartate + O2 = iminosuccinate + H2O2 [RHEA:25876]

Sub-pathway: nicotinate D-ribonucleotide from nicotinate
Step 1 of 1: nicotinate phosphoribosyltransferase (EC 6.3.4.21). Genes: DFR76_11575 (A0A370HQ88), DFR76_112280 (A0A370HYF7)
  5-phospho-alpha-D-ribose 1-diphosphate + nicotinate + ATP + H2O = nicotinate beta-D-ribonucleotide + ADP + phosphate + diphosphate [RHEA:36163]

Sub-pathway: quinolinate from L-kynurenine
Step 2 of 3: kynureninase (EC 3.7.1.3). Genes: DFR76_1106 (A0A370HXW7)
  L-kynurenine + H2O = anthranilate + L-alanine + H(+) [RHEA:16813]
  3-hydroxy-L-kynurenine + H2O = 3-hydroxyanthranilate + L-alanine + H(+) [RHEA:25143]
Step 2 of 3: kynureninase (EC 3.7.1.3). Genes: DFR76_11296 (A0A370HWB7), DFR76_102434 (A0A370IBE4)
  3-hydroxy-L-kynurenine + H2O = 3-hydroxyanthranilate + L-alanine + H(+) [RHEA:25143]
  L-kynurenine + H2O = anthranilate + L-alanine + H(+) [RHEA:16813]

Sub-pathway: quinolinate from iminoaspartate
Step 1 of 1: quinolinate synthase (EC 2.5.1.72). Genes: nadA (DFR76_106279, A0A370I3V0)
  iminosuccinate + dihydroxyacetone phosphate = quinolinate + phosphate + 2 H2O + H(+) [RHEA:25888]

Sub-pathway: nicotinate D-ribonucleotide from quinolinate
Step 1 of 1: nicotinate-nucleotide diphosphorylase (carboxylating) (EC 2.4.2.19). Genes: DFR76_106281 (A0A370I5J2)
  nicotinate beta-D-ribonucleotide + CO2 + diphosphate = quinolinate + 5-phospho-alpha-D-ribose 1-diphosphate + 2 H(+) [RHEA:12733]

Sub-pathway: deamido-NAD(+) from nicotinate D-ribonucleotide
Step 1 of 1: nicotinate-nucleotide adenylyltransferase (EC 2.7.7.18). Genes: nadD (DFR76_109285, A0A370HZL9)
  nicotinate beta-D-ribonucleotide + ATP + H(+) = deamido-NAD(+) + diphosphate [RHEA:22860]

Sub-pathway: NAD(+) from deamido-NAD(+) (L-Gln route)
Step 1 of 1: NAD(+) synthase (glutamine-hydrolyzing) (EC 6.3.5.1). Genes: nadE (DFR76_103407, A0A370I9D3)
  deamido-NAD(+) + L-glutamine + ATP + H2O = L-glutamate + AMP + diphosphate + NAD(+) + H(+) [RHEA:24384]

Sub-pathway: NAD(+) from deamido-NAD(+) (ammonia route)
Step 1 of 1: NAD(+) synthase (EC 6.3.1.5). Genes: nadE (DFR76_101716, A0A370IEN9)
  deamido-NAD(+) + NH4(+) + ATP = AMP + diphosphate + NAD(+) + H(+) [RHEA:21188]
